Organism: Aegilops tauschii
Source: MapMan bin assignment (PLAZA 5.0)

Genes assigned to this bin (5):
AET3Gv20427000, AET7Gv21232700, AET1Gv20251000, AET1Gv20199400, AET3Gv21109600

MapMan bin: Cell cycle organisation > mitosis and meiosis > meiotic recombination > meiotic crossover > class II interference-insensitive crossover pathway > MUS81-dependent pathway > MUS81-EME1 Holliday junction cleavage heterodimer > component MUS81
Identifier: 13.3.5.5.2.1.1.1
Parent bin: Cell cycle organisation > mitosis and meiosis > meiotic recombination > meiotic crossover > class II interference-insensitive crossover pathway > MUS81-dependent pathway > MUS81-EME1 Holliday junction cleavage heterodimer
